Halomonas_stevensii_CORRECTED (javiersolerasanchez/TFG_MicrobialCommunity): Propanoate metabolism
Organism: Vreelandella stevensii
10 reactions and 9 genes.
The model file names no subsystems; reactions are grouped by the subsystem or pathway that their identifiers have in BiGG, VMH, KEGG or MetaCyc, so a group may be only a fragment of its pathway.

1. Propinol adenylate:CoA ligase (AMP-forming) (rxn00675_c0), EC 6.2.1.1, 6.2.1.17
   CoA + Propionyladenylate => AMP + Propionyl-CoA  (cytosol_0)
   Genes: fig|1177117.3.peg.623 or fig|1177117.3.peg.2938

2. acetyl-CoA:phosphate acetyltransferase (rxn00670_c0), EC 2.3.1.-, 2.3.1.222, 2.3.1.8
   Phosphate + H+ + Propionyl-CoA <=> CoA + Propionyl phosphate  (cytosol_0)
   Genes: fig|1177117.3.peg.1407

3. ATP:acetate phosphotransferase (rxn00985_c0), EC 2.7.2.1, 2.7.2.15
   ATP + H+ + Propionate <=> ADP + Propionyl phosphate  (cytosol_0)
   Genes: fig|1177117.3.peg.1406

4. 2-Methylcitrate oxaloacetate-lyase (rxn00679_c0), EC 2.3.3.5, 4.1.3.31
   H2O + Oxaloacetate + Propionyl-CoA <=> CoA + H+ + 2-Methylcitrate  (cytosol_0)
   Genes: fig|1177117.3.peg.1104

5. 2-Hydroxybutane-1,2,3-tricarboxylate hydro-lyase (rxn03060_c0), EC 4.2.1.79
   2-Methylcitrate <=> H2O + cis-2-Methylaconitate  (cytosol_0)
   Genes: fig|1177117.3.peg.1103

6. (2S,3R)-3-Hydroxybutane-1,2,3-tricarboxylate hydro-lyase (rxn03061_c0), EC 4.2.1.99
   Methylisocitrate <=> H2O + cis-2-Methylaconitate  (cytosol_0)
   Genes: fig|1177117.3.peg.736

7. Propanoate:CoA ligase (ADP-forming) (rxn00669_c0), EC 6.2.1.13
   ATP + CoA + Propionate <=> ADP + Phosphate + Propionyl-CoA  (cytosol_0)
   Genes: () and (fig|1177117.3.peg.623 or fig|1177117.3.peg.2938)

8. Glycerone-phosphate phospho-lyase (rxn00748_c0), EC 4.2.3.3
   Glycerone-phosphate => Phosphate + H+ + 2-Oxopropanal  (cytosol_0)
   Genes: fig|1177117.3.peg.974

9. Propanoate:CoA ligase (AMP-forming) (rxn00986_c0), EC 6.2.1.1, 6.2.1.17
   PPi + Propionyladenylate <=> ATP + H+ + Propionate  (cytosol_0)
   Genes: fig|1177117.3.peg.623 or fig|1177117.3.peg.2938

10. (2S,3R)-3-Hydroxybutane-1,2,3-tricarboxylate pyruvate-lyase (rxn00289_c0), EC 4.1.3.30
   Methylisocitrate <=> Pyruvate + Succinate  (cytosol_0)
   Genes: fig|1177117.3.peg.1105